One subsystem of 1823756.4 (emmamglass/ProbioticsAndWomensHealth), a genome-scale metabolic model of Peptidiphaga gingivicola: 13 reactions and 17 genes.
The model file names no subsystems; reactions are grouped by the subsystem or pathway that their identifiers have in BiGG, VMH, KEGG or MetaCyc, so a group may be only a fragment of its pathway.
Gene identifiers with a prefix, such as sfh:SFHH103_02774, appear to be sequence matches in KEGG and can belong to other species.

reaction | equation | compartment | EC | gene rule | PMID
2-hydroxy-6-ketononotrienedioate hydrolase | 2-Hydroxy-6-ketononatrienedioate + H2O -> Fumarate + Oxopent-4-enoate + H+ | cytosol | 3.7.1.-, 3.7.1.14 | sfh:SFHH103_02774 | -
2-Hydroxy-6-Oxonona-2,4-Diene-1,9-Dioate Succinylhydrolase | 2-Hydroxy-6-oxonona-2,4-diene-1,9-dioate + H2O -> Succinate + H+ + Oxopent-4-enoate | cytosol | 3.7.1.-, 3.7.1.14 | sfh:SFHH103_02774 | -
trans-Cinnamate,NADH:oxygen oxidoreductase (2,3-hydroxylating) | NADH + O2 + (E)-Cinnamate + H+ -> cis-3-(3-Carboxyethenyl)-3,5-cyclohexadiene-1,2-diol + NAD | cytosol | 1.14.12.19 | actt:DDD63_06400 or bcv:Bcav_3010 | -
3-phenylpropanoate,NADH:oxygen oxidoreductase (2,3-hydroxylating) | Phenylpropanoate + NADH + O2 + H+ -> cis-3-(3-carboxyethyl)-3,5-cyclohexadiene-1,2-diol + NAD | cytosol | 1.14.12.19 | actt:DDD63_06400 or bcv:Bcav_3010 | -
2-phenylacetamide amidohydrolase | 2-Phenylacetamide + H2O + H+ <-> PACT + NH3 | cytosol | 3.5.1.4 | vei:Veis_0353 or lagg:B0E33_10030 or acq:AM609_11145 | -
Phenylacetate-Coa Ligase | ATP + CoA + PACT -> Phenylacetyl-CoA + PPi + AMP + 2 H+ | cytosol | 6.2.1.30 | dov:DSCO28_35770 or dba:Dbac_1405 or dwd:DSCW_47150 | -
Phenylacetyl-Coa:Oxygen Oxidoreductase (1,2-Epoxidizing) | NADPH + O2 + H+ + Phenylacetyl-CoA -> 2-(1,2-Epoxy-1,2-dihydrophenyl)acetyl-CoA + H2O + NADP | cytosol | 1.14.13.149 | msv:Mesil_3042 | -
2,3-Dehydroadipyl-Coa Hydratase | (3S)-3-Hydroxyadipyl-CoA <-> 5-Carboxy-2-pentenoyl-CoA + H2O | cytosol | 4.2.1.17 | dex:HWD60_13890 | -
Phenylalanine Transaminase | L-Glutamate + Phenylpyruvate <-> 2-Oxoglutarate + L-Phenylalanine | cytosol | 2.6.1.1, 2.6.1.5, 2.6.1.57 | cku:UL82_00420 or asg:FB03_07350 or fsl:EJO69_11795 | -
N-Benzoylglycine amidohydrolase | Hippurate + H2O <-> Glycine + Benzoate | cytosol | 3.5.1.32 | stax:MC45_00440 | -
Caffeoyl-CoA O-methyltransferase | Caffeoyl-CoA + S-Adenosyl-L-methionine <-> Feruloyl-CoA + S-Adenosyl-homocysteine + H+ | cytosol | 2.1.1.104 | mhd:Marky_1547 | -
3-(3-Hydroxyphenyl)Propanoate,Nadh:Oxygen Oxidoreductase (2-Hydroxylating) | Dihydro-3-coumaric acid + NADH + O2 + H+ -> 2,3-Dihydroxyphenylpropanoate + H2O + NAD | cytosol | 1.14.13.127 | sclo:SCLO_3000700 | -
(2E)-3-(3-Hydroxyphenyl)Prop-2-Enoate,Nadh:Oxygen Oxidoreductase (2-Hydroxylating) | 3-Coumaric acid + NADH + O2 + H+ -> 2,3-dihydroxicinnamic acid + H2O + NAD | cytosol | 1.14.13.127 | sclo:SCLO_3000700 | -

Genes: sfh:SFHH103_02774, actt:DDD63_06400, bcv:Bcav_3010, vei:Veis_0353, lagg:B0E33_10030, acq:AM609_11145, dov:DSCO28_35770, dba:Dbac_1405, dwd:DSCW_47150, msv:Mesil_3042, dex:HWD60_13890, cku:UL82_00420, asg:FB03_07350, fsl:EJO69_11795, stax:MC45_00440, mhd:Marky_1547, sclo:SCLO_3000700

Subsystem: Phenylalanine metabolism